AMP biosynthesis via de novo pathway in Hoylesella pleuritidis F0068

Class: Purine metabolism. Proteins placed by automatic annotation (unreviewed entries).

Sub-pathway: AMP from IMP
Step 1 of 2: adenylosuccinate synthase (EC 6.3.4.4). Genes: purA (HMPREF1218_1274, U2L786)
  IMP + L-aspartate + GTP = N(6)-(1,2-dicarboxyethyl)-AMP + GDP + phosphate + 2 H(+) [RHEA:15753]
Step 2 of 2: adenylosuccinate lyase (EC 4.3.2.2). Genes: purB (HMPREF1218_2286, U2MGP3)
  N(6)-(1,2-dicarboxyethyl)-AMP = fumarate + AMP [RHEA:16853]
  (2S)-2-[5-amino-1-(5-phospho-beta-D-ribosyl)imidazole-4-carboxamido]succinate = 5-amino-1-(5-phospho-beta-D-ribosyl)imidazole-4-carboxamide + fumarate [RHEA:23920]
